# Vitamin B6 metabolism - Methanoculleus receptaculi
KEGG pathway mrc00750
Organism: Methanoculleus receptaculi (Prokaryotes > Archaea > Methanobacteriota > Methanoculleus)
Derived from the reference map by orthology, which does not show that the pathway is active here.
Class: Metabolism > Metabolism of cofactors and vitamins

Reactions:
  D-Ribose 5-phosphate + D-Glyceraldehyde 3-phosphate + L-Glutamine => Pyridoxal phosphate. D-Ribose 5-phosphate + D-Glyceraldehyde 3-phosphate + L-Glutamine <=> Pyridoxal phosphate + L-Glutamate + 3 H2O + Orthophosphate (R10089, EC 4.3.3.6). Catalysed by pyridoxal 5'-phosphate synthase pdxS subunit: pdxS (R6Y96_00940); pyridoxal 5'-phosphate synthase pdxT subunit: pdxT (R6Y96_00945).
  O-Phospho-4-hydroxy-L-threonine => 4-Hydroxy-L-threonine. O-Phospho-4-hydroxy-L-threonine + H2O <=> 4-Hydroxy-L-threonine + Orthophosphate (R05086, EC 4.2.3.1). Catalysed by threonine synthase: thrC (R6Y96_09400).

Modules complete in this genome:
  Pyridoxal phosphate biosynthesis, R5P + glyceraldehyde-3P + glutamine => pyridoxal-P (M00916)
